Glycerol degradation via glycerol kinase pathway in Paenibacillus sacheonensis

Class: Polyol metabolism. Proteins placed by automatic annotation (unreviewed entries).

Sub-pathway: sn-glycerol 3-phosphate from glycerol
Step 1 of 1: glycerol kinase (EC 2.7.1.30). Genes: glpK (GT003_14200, A0A7X4YR89)
  glycerol + ATP = sn-glycerol 3-phosphate + ADP + H(+) [RHEA:21644]

Sub-pathway: glycerone phosphate from sn-glycerol 3-phosphate (anaerobic route)
Step 1 of 1: glycerol-3-phosphate dehydrogenase (EC 1.1.5.3). Genes: GT003_14195 (A0A7X4YPH1), GT003_22820 (A0A7X5C3Z1)
  a quinone + sn-glycerol 3-phosphate = dihydroxyacetone phosphate + a quinol [RHEA:18977]
